Clusters of the STRING functional association network
Organism: Lactococcus cremoris subsp. cremoris MG1363

Mixed, incl. glycyl-tRNA aminoacylation, and VanZ-like: llmg_1475, glyS, glyQ, llmg_1480, vanZ, llmg_1482
Mostly uncharacterized, incl. Flavin oxidoreductase Frp family, and Acyl transferase/acyl hydrolase/lysophospholipase: llmg_0162, epsR, llmg_0760, llmg_1600, llmg_1806, llmg_1807, nrdR, llmg_1812, llmg_1813, dnaC, llmg_1816, llmg_1817, rmaA, llmg_1819
Mixed, incl. Acyl transferase/acyl hydrolase/lysophospholipase, and DNA helicase DnaB, N-terminal/DNA primase DnaG, C-terminal: llmg_1812, llmg_1813, dnaC, llmg_1816, llmg_1817, rmaA, llmg_1819
Mixed, incl. Cell adhesion, and Lysozyme-like domain superfamily: llmg_0162, epsR, llmg_0760, llmg_1600, llmg_1806
Mostly uncharacterized, incl. DNA-binding HTH domain, TetR-type, and Isochorismatase-like: tnp1077, llmg_0090, llmg_0092, llmg_0137, llmg_0141, llmg_0245, llmg_0246, llmg_0248, llmg_0300, llmg_0301, llmg_0457, llmg_0576, llmg_0641, llmg_0642, llmg_0651, llmg_0734, llmg_0954, tnp905-3, llmg_0992, llmg_1084, llmg_1151, dukB, elaA, llmg_1538, llmg_1585, pnuC2, llmg_1665, llmg_1759, llmg_1761, qor, llmg_1857, bar, llmg_1962, llmg_1965, llmg_2226, llmg_2227, llmg_2333, llmg_2335, llmg_2336, llmg_2450, llmg_2451, llmg_2452, llmg_2453, llmg_2465, llmg_2542, llmg_2543, llmg_2544
Mixed, incl. DNA-binding HTH domain, TetR-type, and Isochorismatase-like: tnp1077, llmg_0090, llmg_0092, llmg_0137, llmg_0141, llmg_0245, llmg_0246, llmg_0248, llmg_0576, llmg_0641, llmg_0642, llmg_0734, llmg_0954, tnp905-3, llmg_0992, llmg_1084, llmg_1151, elaA, llmg_1538, llmg_1585, pnuC2, llmg_1665, llmg_1857, llmg_2333, llmg_2465, llmg_2542, llmg_2543, llmg_2544
Mostly uncharacterized, incl. DNA-binding HTH domain, TetR-type, and Cell wall: tnp1077, llmg_0090, llmg_0092, llmg_0137, llmg_0641, llmg_0642, llmg_0734, llmg_0954, tnp905-3, llmg_0992, llmg_1084, pnuC2, llmg_1665, llmg_1857, llmg_2465, llmg_2542
Mixed, incl. Cell wall, and Nucleoside transport: tnp905-3, llmg_0992, pnuC2, llmg_1665, llmg_2465, llmg_2542
Protein targeting: secA, ffh, secG, ftsY, secY, secE
Mixed, incl. SGNH hydrolase-type esterase domain, and Isochorismatase-like: tnp1077, llmg_0090, llmg_0092, llmg_0734, llmg_1084, llmg_1857
Mixed, incl. Isochorismatase-like, and Tetracyclin repressor-like, C-terminal domain superfamily: llmg_0141, llmg_0245, llmg_0246, llmg_0248, llmg_0576, llmg_1151, elaA, llmg_1538, llmg_1585, llmg_2333, llmg_2543, llmg_2544
Tetracyclin repressor-like, C-terminal domain superfamily, and NAD(P)H-binding: llmg_0141, llmg_0245, llmg_0246, llmg_0248, llmg_0576
Isochorismatase-like, and Acetyltransferase (GNAT) domain: llmg_1151, elaA, llmg_1538, llmg_1585, llmg_2333
Mixed, incl. Peptidase M16, C-terminal, and NAD(P)H-binding: llmg_0300, llmg_0301, llmg_0457, llmg_0651, dukB, llmg_1759, llmg_1761, qor, bar, llmg_1962, llmg_1965, llmg_2226, llmg_2227, llmg_2335, llmg_2336, llmg_2450, llmg_2451, llmg_2452, llmg_2453
Mixed, incl. Peptidase M16, C-terminal, and Deoxynucleoside kinase: llmg_0300, llmg_0301, llmg_0457, dukB, bar, llmg_1962, llmg_1965, llmg_2226, llmg_2227, llmg_2335, llmg_2336, llmg_2452
Mixed, incl. Peptidase M16, C-terminal, and Deoxynucleoside kinase: llmg_0300, llmg_0301, dukB, llmg_2226, llmg_2227, llmg_2452
Mixed, incl. NAD(P)H-binding , and Helix-turn-helix, HxlR type: llmg_0651, llmg_1759, llmg_1761, qor, llmg_2450, llmg_2451, llmg_2453
Mixed, incl. Potassium ion transport, and Transporter complex: llmg_0153, cbr, llmg_0155, dltE, tetR, llmg_0262, llmg_0420, drrB, llmg_0422, drrA, llmg_0424, kupB, busR, busAA, busAB, llmg_1050, rmaX, llmg_1210, llmg_1211, fdhC, llmg_1552, llmg_1553, llmg_1625, tnpIS-LL6-3, choS, choQ, llmg_1859, rmaB, llmg_2413, gntR
Mixed, incl. Potassium ion transport, and Protein of unknown function DUF4811: llmg_0153, cbr, llmg_0155, dltE, tetR, kupB, busR, busAA, busAB, llmg_1050, rmaX, llmg_1210, llmg_1211, llmg_1625, choS, choQ, llmg_2413, gntR
Mixed, incl. Protein of unknown function DUF4811, and ABC-type glycine betaine transport system, substrate-binding domain: kupB, busR, busAA, busAB, llmg_1050, rmaX, llmg_1210, llmg_1211, llmg_1625, choS, choQ, llmg_2413
ABC-type glycine betaine transport system, substrate-binding domain, and TrkA-C domain: busR, busAA, busAB, choS, choQ
Mixed, incl. Protein of unknown function DUF4811, and Peptidase M50: kupB, rmaX, llmg_1210, llmg_1211, llmg_1625, llmg_2413
Mixed, incl. 3-oxoacyl-[acyl-carrier-protein] reductase (NADPH) activity, and Potassium channel activity: llmg_0153, cbr, llmg_0155, dltE, tetR, gntR
Mixed, incl. Iron dependent repressor, and Flavodoxin/nitric oxide synthase: llmg_0420, drrB, llmg_0422, drrA, llmg_0424, llmg_1859, rmaB
Mixed, incl. Amine metabolic process, and Pentosyltransferase activity: llmg_0476, llmg_0477, ntd, llmg_0479, llmg_1937
Mixed, incl. Ribosomal small subunit biogenesis, and Translation initiation factor IF-2, N-terminal region: rbfA, infB, llmg_1793, llmg_1794, rimP, dinG
Mixed, incl. Type 1 protein exporter, and Phosphate ion transport: sugE, llmg_0268, llmg_0269, llmg_0270, napC, llmg_0323, lmrC, lmrD, llmg_0327, llmg_0328, llmg_0329, llmg_0330, sodA, llmg_0578, llmg_0676, llmg_0677, arsC, llmg_0903, llmg_0989, llmg_1202, llmg_1203, llmg_1513, llmg_1768, llmg_1769, noxC, llmg_1771, llmg_1772, llmg_1773, llmg_1774, lmrA, phoU, pstA, pstB, pstC, pstD, pstE, pstF, llmg_1903, llmg_1904, llmg_1932, padC, padR, ptpL
Mixed, incl. Type 1 protein exporter, and Rhodanese-like domain: sugE, llmg_0268, llmg_0269, llmg_0270, napC, llmg_0323, lmrC, lmrD, llmg_0327, llmg_0328, llmg_0329, llmg_0330, sodA, llmg_0578, llmg_0676, llmg_0677, arsC, llmg_0903, llmg_0989, llmg_1202, llmg_1203, llmg_1513, llmg_1768, llmg_1769, noxC, llmg_1771, llmg_1772, llmg_1773, llmg_1774, lmrA, llmg_1932, padC, padR, ptpL
Mixed, incl. ABC transporter transmembrane region, and Rhodanese-like domain: sugE, llmg_0268, llmg_0269, llmg_0270, lmrC, lmrD, sodA, arsC, llmg_0903, llmg_0989, llmg_1202, llmg_1203, llmg_1513, llmg_1768, llmg_1769, noxC, llmg_1771, llmg_1772, llmg_1773, llmg_1774, llmg_1932, ptpL
ABC transporter transmembrane region, and Suppression of apoptosis: sugE, llmg_0268, llmg_0269, llmg_0270, lmrC, lmrD, llmg_0989, llmg_1202, llmg_1203, llmg_1932, ptpL
Mtb iron assimilation by chelation: lmrC, lmrD, llmg_0989, llmg_1202, llmg_1203, llmg_1932
Rhodanese-like domain, and Response to superoxide: sodA, llmg_1769, noxC, llmg_1771, llmg_1772
Mixed, incl. Cell inner membrane, and Xenobiotic transport: napC, llmg_0578, llmg_0676, llmg_0677, lmrA
Phosphate ion transport: pstA, pstB, pstC, pstD, pstE, pstF
Mixed, incl. MacB, ATP-binding domain, and ABC3 transporter permease protein domain: llmg_0553, llmg_0624, llmg_0625, llmg_0626, tnp981-3, llmg_0648, icaB, llmg_1024, llmg_1025, llmg_1026, rmaC, llmg_1028, llmg_1029, llmg_1467, llmg_1468, llmg_1675, llmg_1676, llmg_1853, llmg_2547, llmg_2548, rnhA, sipL
MacB, ATP-binding domain, and ABC3 transporter permease protein domain: llmg_0624, llmg_0625, llmg_0626, llmg_1467, llmg_1468, llmg_1675, llmg_1676, llmg_1853, llmg_2547, llmg_2548, rnhA, sipL
FtsX-like permease family, and MacB, ATP-binding domain: llmg_1467, llmg_1468, llmg_1675, llmg_1676, llmg_1853
Mixed, incl. VIT family, and Dimeric alpha-beta barrel: llmg_0553, llmg_1024, llmg_1025, llmg_1026, rmaC, llmg_1028, llmg_1029
tRNA aminoacylation: tyrS, leuS, metS, ileS, pheT-2, pheS, aspS, hisS, argS, gltX, proS, valS
Mixed, incl. Acetyltransferase (GNAT) domain, and S1 domain: llmg_2278, bcrA, llmg_2282, llmg_2283, llmg_2286
